Organism: Succinatimonas hippei YIT 12066. Proteins placed by automatic annotation (unreviewed entries).

Sub-pathway: N(2)-acetyl-L-ornithine from L-glutamate
Step 3 of 4: N-acetyl-gamma-glutamyl-phosphate reductase (EC 1.2.1.38). Genes: argC (HMPREF9444_01287, E8LKP4)
  N-acetyl-L-glutamate 5-semialdehyde + phosphate + NADP(+) = N-acetyl-L-glutamyl 5-phosphate + NADPH + H(+) [RHEA:21588]
Step 4 of 4: acetylornithine transaminase (EC 2.6.1.11). Genes: argD (HMPREF9444_01290, E8LKP7)
  N(2)-acetyl-L-ornithine + 2-oxoglutarate = N-acetyl-L-glutamate 5-semialdehyde + L-glutamate [RHEA:18049]

Sub-pathway: carbamoyl phosphate from bicarbonate
Step 1 of 1: carbamoyl-phosphate synthase (glutamine-hydrolyzing) (EC 6.3.5.5). Genes: carA (HMPREF9444_00158, E8LHI5)
  hydrogencarbonate + L-glutamine + 2 ATP + H2O = carbamoyl phosphate + L-glutamate + 2 ADP + phosphate + 2 H(+) [RHEA:18633]
  L-glutamine + H2O = L-glutamate + NH4(+) [RHEA:15889]
Step 1 of 1: carbamoyl-phosphate synthase (glutamine-hydrolyzing) (EC 6.3.5.5); carbamoyl-phosphate synthase (ammonia) (EC 6.3.4.16). Genes: carB (HMPREF9444_00157, E8LHI4)
  hydrogencarbonate + L-glutamine + 2 ATP + H2O = carbamoyl phosphate + L-glutamate + 2 ADP + phosphate + 2 H(+) [RHEA:18633]
  hydrogencarbonate + NH4(+) + 2 ATP = carbamoyl phosphate + 2 ADP + phosphate + 2 H(+) [RHEA:18029]

Sub-pathway: L-arginine from L-ornithine and carbamoyl phosphate
Step 2 of 3: argininosuccinate synthase (EC 6.3.4.5). Genes: argG (HMPREF9444_01135, E8LK98)
  L-citrulline + L-aspartate + ATP = 2-(N(omega)-L-arginino)succinate + AMP + diphosphate + H(+) [RHEA:10932]
Step 3 of 3: argininosuccinate lyase (EC 4.3.2.1). Genes: argH (HMPREF9444_01134, E8LK97)
  2-(N(omega)-L-arginino)succinate = fumarate + L-arginine [RHEA:24020]

Pathway: L-arginine biosynthesis (amino-acid biosynthesis) in Succinatimonas hippei YIT 12066.
